Organism: Pyricularia grisea. Proteins placed by automatic annotation (unreviewed entries).

Sub-pathway: protoheme from protoporphyrin-IX
Step 1 of 1: protoporphyrin ferrochelatase (EC 4.98.1.1). Genes: PgNI_03988 (A0A6P8BD34)
  heme b + 2 H(+) = protoporphyrin IX + Fe(2+) [RHEA:22584]

Pathway: protoheme biosynthesis (porphyrin-containing compound metabolism) in Pyricularia grisea.
